Chromatin organisation > DNA methylation > RNA-directed DNA methylation (RdDM) pathway > RDR2-polymerase accessory protein (CLSY1/2)
Oropetium thomaeum, MapMan bin assignment (PLAZA 5.0)

Identifier: 12.5.1.10
Parent bin: Chromatin organisation > DNA methylation > RNA-directed DNA methylation (RdDM) pathway

Genes assigned to this bin (1):
- Ot_Chr7_g10125
